MapMan bin: Redox homeostasis > tocopherol biosynthesis > tyrosine aminotransferase
Species: Tripterygium wilfordii
Database: MapMan bin assignment (PLAZA 5.0)
Identifier: 10.6.1
Parent bin: Redox homeostasis > tocopherol biosynthesis

Genes assigned to this bin (1):
- TWI38G1345
